N-acetylneuraminate degradation in Micromonospora arida

Class: Amino-sugar metabolism. Proteins placed by automatic annotation (unreviewed entries).

Sub-pathway: D-fructose 6-phosphate from N-acetylneuraminate
Step 3 of 5: N-acylglucosamine-6-phosphate 2-epimerase (EC 5.1.3.9). Genes: nanE (DLJ58_22535, A0A3N9X1U8)
  an N-acyl-D-glucosamine 6-phosphate = an N-acyl-D-mannosamine 6-phosphate [RHEA:23932]
